# Photosynthesis > calvin cycle > glyceraldehyde 3-phosphate dehydrogenase (GAPDH) activity > regulatory protein (CP12) of GAPDH activity

Organism: Marchantia polymorpha
Source: MapMan bin assignment (MapMan store resource 538)

Genes assigned to this bin (1):
- mapoly0023s0024

Identifier: 1.2.3.2
Parent bin: Photosynthesis > calvin cycle > glyceraldehyde 3-phosphate dehydrogenase (GAPDH) activity
